Insulin secretion - Petaurus breviceps papuanus (sugar glider)
KEGG pathway pbrv04911
Organism: Petaurus breviceps papuanus (sugar glider) (Eukaryotes > Animals > Mammals > other Metatheria)
Projected from a reference pathway through KEGG orthologs, so not all of it need apply to this organism.
Class: Organismal Systems > Endocrine system

Pancreatic beta cells are specialised endocrine cells that continuously sense the levels of blood sugar and other fuels and, in response, secrete insulin to maintain normal fuel homeostasis. Glucose-induced insulin secretion and its potentiation constitute the principal mechanism of insulin release. Glucose is transported by the glucose transporter (GLUT) into the pancreatic beta-cell. Metabolism of glucose generates ATP, which inhibits ATP-sensitive K+ channels and causes voltage-dependent Ca2+ influx. Elevation of [Ca2+]i triggers exocytotic release of insulin granules. Insulin secretion is further regulated by several hormones and neurotransmitters. Peptide hormones, such as glucagon-like peptide 1 (GLP-1), increase cAMP levels and thereby potentiate insulin secretion via the combined action of PKA and Epac2. Achetylcholine (ACh), a major parasympathetic neurotransmitter, binds to Gq-coupled receptors and activates phospholipase C- (PLC-), and the stimulatory effects involve activation of protein kinase C (PKC), which stimulates exocytosis. In addition, ACh mobilizes intracellular Ca2+ by activation of IP3 receptors.

## Interactions and regulation (reference wiring, genes placed by orthology)
  ATP inhibits ABCC8.
  Calcium cation activates CAMK2G group (CAMK2G, CAMK2B, CAMK2D, CAMK2A).
  GCG activates GLP1R.
  GLP1R activates GNAS.
  GNAS activates ADCY1 group (ADCY1, ADCY2, ADCY3, ADCY4, ADCY5, ADCY7, ADCY8, ADCY9).
  ADCY1 group activates 3',5'-Cyclic AMP.
  3',5'-Cyclic AMP activates PRKACA/PRKACB and RAPGEF4.
  PRKACA/PRKACB activates CREB1 group (CREB1, ATF2, ATF4, CREB3L4, CREB3L3, CREB3L2, CREB3, CREB3L1, CREB5, ATF6B), CACNA1C group (CACNA1C, CACNA1D, CACNA1F, CACNA1S), PDX1 and ITPR3.
  PRKACA/PRKACB inhibits ABCC8.
  PDX1 induces expression of INS.
  CREB1 group induces expression of INS.
  RAPGEF4 activates RIMS2 and RYR2.
  RAPGEF4 inhibits ABCC8.
  RIMS2 activates RAB3A.
  GIP activates GPR119.
  GPR119 activates GNAS.
  ADCYAP1 activates ADCYAP1R1.
  ADCYAP1R1 activates GNAS and GNA11/138175163 [GNAQ].
  GNA11/138175163 [GNAQ] activates PLCB4 group (PLCB4, PLCB1, PLCB3, PLCB2, 138164108 [PLCB]).
  PLCB4 group activates D-myo-Inositol 1,4,5-trisphosphate and Diacylglycerol.
  D-myo-Inositol 1,4,5-trisphosphate activates ITPR3.
  Diacylglycerol activates PRKCA/PRKCB/PRKCG.
  CCK activates CCKAR.
  CCKAR activates GNA11/138175163 [GNAQ].
  Acetylcholine activates CHRM3.
  CHRM3 activates GNA11/138175163 [GNAQ].
  Fatty acid activates FFAR1.
  FFAR1 activates GNA11/138175163 [GNAQ].

## Genes
  FXYD2 (138148233): sodium/potassium-transporting ATPase subunit gamma (FXYD domain-containing ion transport regulator 2) [K01538]
  ATP1A2 (138141977): sodium/potassium-transporting ATPase subunit alpha [K01539; EC 7.2.2.13]
  138141978: sodium/potassium-transporting ATPase subunit alpha [K01539; EC 7.2.2.13]
  ATP1A3 (138161887): sodium/potassium-transporting ATPase subunit alpha [K01539; EC 7.2.2.13]
  ATP1A1 (138162812): sodium/potassium-transporting ATPase subunit alpha [K01539; EC 7.2.2.13]
  ATP1B1 (138166251): sodium/potassium-transporting ATPase subunit beta [K01540]
  ATP1B4 (138172391): sodium/potassium-transporting ATPase subunit beta [K01540]
  ATP1B2 (138173978): sodium/potassium-transporting ATPase subunit beta [K01540]
  ATP1B3 (138174374): sodium/potassium-transporting ATPase subunit beta [K01540]
  PRKCA (138152611): (RefSeq) protein kinase C alpha type isoform X1 [K02677; EC 2.7.11.13]
  CHRM3 (138143254): muscarinic acetylcholine receptor M3 [K04131]
  CCKAR (138150374): cholecystokinin A receptor [K04194]
  FFAR1 (138154113): free fatty acid receptor 1 [K04325]
  PRKACA (138157385): (RefSeq) cAMP-dependent protein kinase catalytic subunit alpha isoform X1 [K04345; EC 2.7.11.11]
  PRKACB (138166178): (RefSeq) cAMP-dependent protein kinase catalytic subunit beta isoform X1 [K04345; EC 2.7.11.11]
  RAPGEF4 (138146498): Rap guanine nucleotide exchange factor 4 [K04351]
  ATF4 (138173010): cyclic AMP-dependent transcription factor ATF-4 [K04374]
  ATF2 (138146516): cyclic AMP-dependent transcription factor ATF-2 [K04450]
  CAMK2G (138146407): (RefSeq) calcium\/calmodulin-dependent protein kinase type II subunit gamma isoform X1 [K04515; EC 2.7.11.17]
  CAMK2B (138148979): (RefSeq) calcium\/calmodulin-dependent protein kinase type II subunit beta [K04515; EC 2.7.11.17]
  CAMK2D (138166947): (RefSeq) calcium\/calmodulin-dependent protein kinase type II subunit delta isoform X1 [K04515; EC 2.7.11.17]
  CAMK2A (138172775): (RefSeq) calcium\/calmodulin-dependent protein kinase type II subunit alpha isoform X1 [K04515; EC 2.7.11.17]
  INS (138176514): insulin [K04526]
  STX1A (138162376): syntaxin 1A [K04560]
  GLP1R (138150164): glucagon-like peptide 1 receptor [K04581]
  ADCYAP1R1 (138158529): pituitary adenylate cyclase-activating polypeptide type I receptor [K04587]
  GNAS (138149458): guanine nucleotide-binding protein G(s) subunit alpha [K04632]
  138175163: guanine nucleotide-binding protein G(q) subunit alpha [K04634]
  GNA11 (138174016): guanine nucleotide-binding protein subunit alpha-11 [K04635]
  CACNA1C (138165915): voltage-dependent calcium channel L type alpha-1C [K04850]
  CACNA1D (138158247): voltage-dependent calcium channel L type alpha-1D [K04851]
  CACNA1F (138157433): voltage-dependent calcium channel L type alpha-1F [K04853]
  CACNA1S (138151065): voltage-dependent calcium channel L type alpha-1S [K04857]
  KCNMA1 (138146431): potassium large conductance calcium-activated channel subfamily M alpha member 1 [K04936]
  KCNMB1 (138172517): potassium large conductance calcium-activated channel subfamily M beta member 1 [K04937]
  KCNMB2 (138174468): potassium large conductance calcium-activated channel subfamily M beta member 2 [K04938]
  KCNMB3 (138174470): potassium large conductance calcium-activated channel subfamily M beta member 3 [K04939]
  KCNMB4 (138156566): potassium large conductance calcium-activated channel subfamily M beta member 4 [K04941]
  KCNN1 (138175201): potassium intermediate/small conductance calcium-activated channel subfamily N member 1 [K04942]
  KCNN2 (138161356): potassium intermediate/small conductance calcium-activated channel subfamily N member 2 [K04943]
  KCNN3 (138153826): potassium intermediate/small conductance calcium-activated channel subfamily N member 3 [K04944]
  KCNN4 (138161869): potassium intermediate/small conductance calcium-activated channel subfamily N member 4 [K04945]
  ITPR3 (138150079): inositol 1,4,5-triphosphate receptor type 3 [K04960]
  RYR2 (138143257): ryanodine receptor 2 [K04962]
  KCNJ11 (138149956): potassium inwardly-rectifying channel subfamily J member 11 [K05004]
  ABCC8 (138149961): ATP-binding cassette subfamily C (CFTR/MRP) member 8 [K05032]
  CCK (138161585): cholecystokinin [K05226]
  GIP (138143085): gastric inhibitory polypeptide [K05258]
  GCG (138155011): glucagon [K05259]
  ADCYAP1 (138170423): pituitary adenylate cyclase-activating polypeptide [K05262]
  PLCB4 (138144117): phosphatidylinositol phospholipase C, beta [K05858; EC 3.1.4.11]
  PLCB1 (138144134): phosphatidylinositol phospholipase C, beta [K05858; EC 3.1.4.11]
  PLCB3 (138144804): phosphatidylinositol phospholipase C, beta [K05858; EC 3.1.4.11]
  138164108: phosphatidylinositol phospholipase C, beta [K05858; EC 3.1.4.11]
  PLCB2 (138175384): phosphatidylinositol phospholipase C, beta [K05858; EC 3.1.4.11]
  CREB1 (138151693): cyclic AMP-responsive element-binding protein 1 [K05870]
  SLC2A1 (138146354): MFS transporter, SP family, solute carrier family 2 (facilitated glucose transporter), member 1 [K07299]
  SLC2A2 (138157885): MFS transporter, SP family, solute carrier family 2 (facilitated glucose transporter), member 2 [K07593]
  PDX1 (138155178): insulin promoter factor 1 [K07594]
  RAB3A (138143735): Ras-related protein Rab-3A [K07882]
  ADCY1 (138166976): adenylate cyclase 1 [K08041; EC 4.6.1.1]
  ADCY2 (138152866): adenylate cyclase 2 [K08042; EC 4.6.1.1]
  ADCY3 (138149093): adenylate cyclase 3 [K08043; EC 4.6.1.1]
  ADCY4 (138168944): adenylate cyclase 4 [K08044; EC 4.6.1.1]
  ADCY5 (138143711): adenylate cyclase 5 [K08045; EC 4.6.1.1]
  ADCY7 (138157069): adenylate cyclase 7 [K08047; EC 4.6.1.1]
  ADCY8 (138156031): adenylate cyclase 8 [K08048; EC 4.6.1.1]
  ADCY9 (138175939): adenylate cyclase 9 [K08049; EC 4.6.1.1]
  GPR119 (138150600): glucose-dependent insulinotropic receptor [K08424]
  CREB5 (138161749): cyclic AMP-responsive element-binding protein 5 [K09047]
  CREB3L4 (138153782): cyclic AMP-responsive element-binding protein 3 [K09048]
  CREB3L3 (138160152): cyclic AMP-responsive element-binding protein 3 [K09048]
  CREB3L2 (138160382): cyclic AMP-responsive element-binding protein 3 [K09048]
  CREB3 (138162024): cyclic AMP-responsive element-binding protein 3 [K09048]
  CREB3L1 (138163876): cyclic AMP-responsive element-binding protein 3 [K09048]
  ATF6B (138150008): cyclic AMP-dependent transcription factor ATF-6 beta [K09049]
  GCK (138149245): glucokinase [K12407; EC 2.7.1.2]
  VAMP2 (138173996): vesicle-associated membrane protein 2 [K13504]
  VAMP1 (138175623): vesicle-associated membrane protein 2 [K13504]
  RIMS2 (138155980): regulating synaptic membrane exocytosis protein 2 [K15297]
  SNAP25 (138151863): synaptosomal-associated protein 25 [K18211]
  PRKCB (138175800): (RefSeq) protein kinase C beta type isoform X1 [K19662; EC 2.7.11.13]
  PRKCG (138173391): (RefSeq) protein kinase C gamma type [K19663; EC 2.7.11.13]
